Organism: Trifolium pratense
Source: MapMan bin assignment (PLAZA 5.0)

Genes assigned to this bin (6):
TPR.G20631, TPR.G2077, TPR.G25378, TPR.G27031, TPR.G32959, TPR.G37058

MapMan bin: Photosynthesis > photorespiration > serine hydroxymethyltransferase (SHM)
Identifier: 1.3.5
Parent bin: Photosynthesis > photorespiration
